Gordonia polyisoprenivorans VH2
===============================

Carbohydrate-active enzymes of this genome, by CAZy family (locus or protein name [GenBank protein]).
Taxonomy ID: 1112204
Lineage: cellular organisms; Bacteria; Bacillati; Actinomycetota; Actinomycetes; Mycobacteriales; Gordoniaceae; Gordonia; Gordonia polyisoprenivorans
Glycoside Hydrolases (GH) in 33 proteins; GlycosylTransferases (GT) in 65 proteins; Carbohydrate Esterases (CE) in 10 proteins; Carbohydrate-Binding Modules (CBM) in 3 proteins

GH1 (1): GPOL_c40280 [AFA75035.1]
GH3 (2): GPOL_c05880 [AFA71657.1]; GPOL_c29150 [AFA73932.1]
GH13 (7): GPOL_c18510 [AFA72896.1]; GPOL_c00340 [AFA71110.1]; GPOL_c19250 [AFA72966.1]; GPOL_c27380 (TreY) [AFA73759.1]; GPOL_c01210 [AFA71194.1]; GPOL_c27480 [AFA73769.1]; GPOL_c28180 [AFA73838.1]
GH15 (1): GPOL_c45920 [AFA75593.1]
GH16 (1): GPOL_c23200 [AFA73350.1]
GH25 (1): GPOL_c46870 [AFA75687.1]
GH26 (1): GPOL_c11060 [AFA72168.1]
GH27 (1): GPOL_c33010 (AgaA) [AFA74315.1]
GH43 (1): GPOL_c31840 [AFA74199.1]
GH57 (1): GPOL_c30540 [AFA74069.1]
GH63 (1): GPOL_c49820 [AFA75976.1]
GH65 (1): GPOL_c13370 [AFA72392.1]
GH77 (1): GPOL_c34090 (MalQ) [AFA74421.1]
GH178 (1): GPOL_c37270 [AFA74739.1]
GH183 (2): GPOL_c06140 [AFA71683.1]; GPOL_174p00600 [AFA76079.1]
GHnc (7): GPOL_c13410 [AFA72396.1]; GPOL_c14250 [AFA72476.1]; GPOL_c17520 [AFA72801.1]; GPOL_c31590 [AFA74174.1]; GPOL_c39790 [AFA74990.1]; GPOL_c41970 [AFA75203.1]; GPOL_c10140 [AFA72076.1]
GT1 (4): GPOL_c06700 [AFA71739.1]; GPOL_c20800 [AFA73119.1]; GPOL_c42960 [AFA75299.1]; GPOL_c20970 (probable fragment) [AFA73136.1]
GT2 (20): GPOL_c04080 [AFA71479.1]; GPOL_c04520 [AFA71523.1]; GPOL_c06680 [AFA71737.1]; GPOL_c10120 [AFA72074.1]; GPOL_c11040 [AFA72166.1]; GPOL_c11160 [AFA72178.1]; GPOL_c11340 [AFA72196.1]; GPOL_c17440 [AFA72793.1]; GPOL_c23180 [AFA73348.1]; GPOL_c24200 (DpM) [AFA73449.1]; GPOL_c35960 [AFA74608.1]; GPOL_c42220 [AFA75226.1]; GPOL_c42870 [AFA75290.1]; GPOL_c42880 [AFA75291.1]; GPOL_c48230 [AFA75819.1]; GPOL_c36430 [AFA74655.1]; GPOL_c04450 [AFA71516.1]; GPOL_c11170 [AFA72179.1]; GPOL_c23110 [AFA73341.1]; GPOL_c23120 [AFA73342.1]
GT2+GT2 (1): GPOL_c23230 [AFA73353.1]
GT4 (13): GPOL_c21950 (PimA) [AFA73227.1]; GPOL_c11390 [AFA72201.1]; GPOL_c11660 [AFA72228.1]; GPOL_c20790 [AFA73118.1]; GPOL_c28050 (PimB) [AFA73825.1]; GPOL_c30550 [AFA74070.1]; GPOL_c31020 [AFA74117.1]; GPOL_c37290 [AFA74741.1]; GPOL_c46460 (PimC) [AFA75646.1]; GPOL_c46860 [AFA75686.1]; GPOL_c10210 (MshA) [AFA72083.1]; GPOL_c11360 [AFA72198.1]; GPOL_c11400 (fragment) [AFA72202.1]
GT14 (1): GPOL_c23140 [AFA73344.1]
GT20 (1): GPOL_c09800 (OtsA) [AFA72043.1]
GT26 (1): GPOL_c11150 [AFA72177.1]
GT28 (1): GPOL_c27740 (MurG) [AFA73795.1]
GT35 (1): GPOL_c23940 (GlgP) [AFA73423.1]
GT39 (1): GPOL_c13310 [AFA72386.1]
GT51 (2): GPOL_c07230 [AFA71791.1]; GPOL_c49200 [AFA75914.1]
GT53 (5): GPOL_c04260 [AFA71497.1]; GPOL_c04240 [AFA71495.1]; GPOL_c04250 [AFA71496.1]; GPOL_c04270 [AFA71498.1]; GPOL_c04300 [AFA71501.1]
GT81 (2): GPOL_c31060 [AFA74121.1]; GPOL_c20090 [AFA73048.1]
GT83 (2): GPOL_c04460 (probable fragment) [AFA71517.1]; GPOL_c27230 [AFA73744.1]
GT85 (1): GPOL_c04350 (AftA) [AFA71506.1]
GT87 (4): GPOL_c21890 [AFA73221.1]; GPOL_c27970 [AFA73817.1]; GPOL_c37800 [AFA74792.1]; GPOL_c47110 [AFA75711.1]
GT89 (1): GPOL_c04110 [AFA71482.1]
GT119 (2): GPOL_c27750 (FtsW) [AFA73796.1]; GPOL_c00250 [AFA71102.1]
GT121 (1): GPOL_c11350 [AFA72197.1]
GTnc (1): GPOL_c04060 [AFA71477.1]
CE1 (2): GPOL_c04130 [AFA71484.1]; GPOL_c43700 [AFA75373.1]
CE4 (1): GPOL_c20160 [AFA73055.1]
CE5 (1): GPOL_c00140 [AFA71091.1]
CE9 (1): GPOL_c02490 (NagA) [AFA71322.1]
CE14 (2): GPOL_c15140 (McA) [AFA72563.1]; GPOL_c31260 [AFA74141.1]
CEnc (3): GPOL_c04120 [AFA71483.1]; GPOL_c36690 [AFA74681.1]; GPOL_c42400 [AFA75243.1]
CBM13+GHnc (1): GPOL_c00580 [AFA71134.1]
CBM48+GH13 (2): GPOL_c18500 (GlgB) [AFA72895.1]; GPOL_c27370 (GlgX) [AFA73758.1]